Pathway: Other glycan degradation - Vibrio breoganii
KEGG pathway vbr00511
Organism: Vibrio breoganii (Prokaryotes > Bacteria > other Gammaproteobacteria > Vibrio)
The steps and any description are KEGG's general ones. This genome's genes are matched to them by orthology.
Class: Metabolism > Glycan biosynthesis and metabolism

Genes
  lacZ (A6E01_02960): beta-D-galactosidase [K01190; EC 3.2.1.23]
  A6E01_03615: beta-N-acetylhexosaminidase [K12373; EC 3.2.1.52]
  A6E01_10475: beta-hexosaminidase [K12373; EC 3.2.1.52]
  A6E01_16820: beta-mannosidase [K01192; EC 3.2.1.25]
